Molybdopterin biosynthesis in Nakamurella panacisegetis

Class: Cofactor biosynthesis. Proteins placed by automatic annotation (unreviewed entries).

Member: molybdopterin molybdotransferase (EC 2.10.1.1). Genes: SAMN04515671_0664 (A0A1H0IUX6), SAMN04515671_0834 (A0A1H0JAU2)
  adenylyl-molybdopterin + molybdate = Mo-molybdopterin + AMP + H(+) [RHEA:35047]
Member: GTP 3',8-cyclase (EC 4.1.99.22). Genes: moaA (SAMN04515671_0800, A0A1H0J7T8)
  GTP + AH2 + S-adenosyl-L-methionine = (8S)-3',8-cyclo-7,8-dihydroguanosine 5'-triphosphate + 5'-deoxyadenosine + L-methionine + A + H(+) [RHEA:49576]
Member: cyclic pyranopterin monophosphate synthase (EC 4.6.1.17). Genes: moaC (SAMN04515671_0805, A0A1H0J7C4)
  (8S)-3',8-cyclo-7,8-dihydroguanosine 5'-triphosphate = cyclic pyranopterin phosphate + diphosphate [RHEA:49580]
